A KEGG organism pathway
Organism: Halohasta litchfieldiae (Prokaryotes > Archaea > Methanobacteriota > Halohasta)
Projected from a reference pathway through KEGG orthologs, so not all of it need apply to this organism.
Only part of this genome's gene assignments is listed here.

## Reaction sequence 1 (genes listed for only part of it)
(1) Chorismate <=> Isochorismate (R01717, EC 5.4.4.2). Catalysed by menaquinone-specific isochorismate synthase: halTADL_3443.
(2) Isochorismate => 2-Succinyl-5-enolpyruvyl-6-hydroxy-3-cyclohexene-1-carboxylate. Isochorismate + 2-Oxoglutarate <=> 2-Succinyl-5-enolpyruvyl-6-hydroxy-3-cyclohexene-1-carboxylate + CO2 (R08165, EC 2.2.1.9). Catalysed by 2-succinyl-5-enolpyruvyl-6-hydroxy-3-cyclohexene-1-carboxylate synthase: halTADL_3406.
(3) 2-Succinyl-5-enolpyruvyl-6-hydroxy-3-cyclohexene-1-carboxylate => (1R,6R)-6-Hydroxy-2-succinylcyclohexa-2,4-diene-1-carboxylate. Reaction R08166.
(4) (1R,6R)-6-Hydroxy-2-succinylcyclohexa-2,4-diene-1-carboxylate => 2-Succinylbenzoate. 2-Succinylbenzoate + H2O <=> (1R,6R)-6-Hydroxy-2-succinylcyclohexa-2,4-diene-1-carboxylate (R04031, EC 4.2.1.113). Catalysed by o-succinylbenzoate synthase: halTADL_0372.
(5) 2-Succinylbenzoate => 2-Succinylbenzoyl-CoA. ATP + 2-Succinylbenzoate + CoA <=> AMP + Diphosphate + 2-Succinylbenzoyl-CoA (R04030, EC 6.2.1.26). Catalysed by o-succinylbenzoate---CoA ligase: halTADL_0839.
(6) 2-Succinylbenzoyl-CoA <=> 1,4-Dihydroxy-2-naphthoyl-CoA. 2-Succinylbenzoyl-CoA <=> 1,4-Dihydroxy-2-naphthoyl-CoA + H2O (R07263, EC 4.1.3.36). Catalysed by naphthoate synthase: halTADL_3413.
(7) 1,4-Dihydroxy-2-naphthoyl-CoA => 1,4-Dihydroxy-2-naphthoate. Reaction R07262.
(8) 1,4-Dihydroxy-2-naphthoate + all-trans-Polyprenyl diphosphate => Demethylmenaquinol. all-trans-Polyprenyl diphosphate + 1,4-Dihydroxy-2-naphthoate <=> Demethylmenaquinol + Diphosphate + CO2 (R10757, EC 2.5.1.74). Catalysed by 1,4-dihydroxy-2-naphthoate polyprenyltransferase: halTADL_0373.
(9) Demethylmenaquinol => Menaquinol. Reaction R09736.

Name of this pathway: Ubiquinone and other terpenoid-quinone biosynthesis - Halohasta litchfieldiae
KEGG pathway hae00130
Class: Metabolism > Metabolism of cofactors and vitamins

Ubiquinone (UQ), also called coenzyme Q, and plastoquinone (PQ) are electron carriers in oxidative phosphorylation and photosynthesis, respectively. The quinoid nucleus of ubiquinone is derived from the shikimate pathway; 4-hydroxybenzoate is directly formed from chorismate in bacteria, while it can be formed from either chorismate or tyrosine in yeast. The following biosynthesis of terpenoid moiety involves reactions of prenylation, decarboxylation, and three hydroxylations alternating with three methylations. The order of these reactions are somewhat different between bacteria and yeast. Phylloquinone (vitamin K1), menaquinone (vitamin K2), and tocopherol (vitamin E) are fat-soluble vitamins. Phylloquinone is a compound present in all photosynthetic plants serving as a cofactor for photosystem I-mediated electron transport. Menaquinone is an obligatory component of the electron-transfer pathway in bacteria.
